MapMan bin: Vesicle trafficking > post-Golgi trafficking > clathrin coated vesicle (CCV) machinery > CCV plasma membrane detachment
Species: Zea mays
Database: MapMan bin assignment (PLAZA 5.0)
Identifier: 22.3.1.9
Parent bin: Vesicle trafficking > post-Golgi trafficking > clathrin coated vesicle (CCV) machinery
Child terms with annotated genes: Vesicle trafficking > post-Golgi trafficking > clathrin coated vesicle (CCV) machinery > CCV plasma membrane detachment > dynamin (DRP2) (4)

Vesicle trafficking > post-Golgi trafficking > clathrin coated vesicle (CCV) machinery > CCV plasma membrane detachment > dynamin (DRP2) (4):
LOC103627697 LOC103637796 LOC100286124 LOC103643299
